A KEGG organism pathway
Organism: Glaciecola sp. 4H-3-7+YE-5 (Prokaryotes > Bacteria > other Gammaproteobacteria > Glaciecola)
Projected from a reference pathway through KEGG orthologs, so not all of it need apply to this organism.

[Reaction sequence 1]
1. L-Aspartate => Iminoaspartate. L-Aspartate + Oxygen <=> Iminoaspartate + Hydrogen peroxide (R00481, EC 1.4.3.16). Catalysed by L-aspartate oxidase: Glaag_1176.
2. Iminoaspartate => Quinolinate. Quinolinate + 2 H2O + Orthophosphate <=> Iminoaspartate + Glycerone phosphate (R04292, EC 2.5.1.72). Catalysed by quinolinate synthase: Glaag_0806.
3. Quinolinate => Nicotinate D-ribonucleotide. Nicotinate D-ribonucleotide + Diphosphate + CO2 <=> Quinolinate + 5-Phospho-alpha-D-ribose 1-diphosphate (R03348, EC 2.4.2.19). Catalysed by nicotinate-nucleotide pyrophosphorylase (carboxylating): Glaag_1005.
4. Nicotinate D-ribonucleotide <=> Deamino-NAD+. ATP + Nicotinate D-ribonucleotide <=> Diphosphate + Deamino-NAD+ (R03005, EC 2.7.7.18). Catalysed by nicotinate-nucleotide adenylyltransferase: Glaag_2767.
5. Deamino-NAD+ => NAD+. ATP + Deamino-NAD+ + Ammonia <=> AMP + Diphosphate + NAD+ (R00189, EC 6.3.1.5). Catalysed by NAD+ synthase: Glaag_1169.

[Further reactions]
* Maleamate => Maleic acid. Maleic acid + Ammonia <=> Maleamate + H2O (R03540, EC 3.5.1.107). Catalysed by maleamate amidohydrolase: Glaag_1562.
* Succinate semialdehyde => Succinate. Succinate semialdehyde + NAD+ + H2O <=> Succinate + NADH + H+ (R00713, EC 1.2.1.16). Catalysed by succinate-semialdehyde dehydrogenase / glutarate-semialdehyde dehydrogenase: Glaag_2022.
* Succinate semialdehyde => Succinate. Succinate semialdehyde + NADP+ + H2O <=> Succinate + NADPH + H+ (R00714, EC 1.2.1.16, 1.2.1.79). Catalysed by succinate-semialdehyde dehydrogenase / glutarate-semialdehyde dehydrogenase: Glaag_2022.
* Nicotinate D-ribonucleotide => Nicotinate D-ribonucleoside. Nicotinate D-ribonucleotide + H2O <=> Nicotinate D-ribonucleoside + Orthophosphate (R03346, EC 3.1.3.5). Catalysed by 5'/3'-nucleotidase: Glaag_3838; 5'-nucleotidase / UDP-sugar diphosphatase: Glaag_3547.
* Deamino-NAD+ => Nicotinate D-ribonucleotide. Deamino-NAD+ + H2O <=> AMP + Nicotinate D-ribonucleotide (R03004, EC 3.6.1.22, 3.6.1.9). Catalysed by NAD+ diphosphatase: Glaag_0158; nucleoside triphosphate diphosphatase: Glaag_3697.
* NAD+ => Nicotinamide D-ribonucleotide. NAD+ + H2O <=> AMP + Nicotinamide D-ribonucleotide (R00103, EC 3.6.1.22, 3.6.1.9). Catalysed by NAD+ diphosphatase: Glaag_0158; nucleoside triphosphate diphosphatase: Glaag_3697.
* Nicotinamide D-ribonucleotide <=> NAD+. ATP + Nicotinamide D-ribonucleotide <=> Diphosphate + NAD+ (R00137, EC 2.7.7.18). Catalysed by nicotinate-nucleotide adenylyltransferase: Glaag_2767.
* NAD+ => NADP+. ATP + NAD+ <=> ADP + NADP+ (R00104, EC 2.7.1.23). Catalysed by NAD+ kinase: Glaag_2614.
* NAD+ => Nicotinamide. NAD+ + Histone N6-acetyl-L-lysine + H2O <=> Nicotinamide + Histone-L-lysine + O-Acetyl-ADP-ribose + H+ (R10633, EC 2.3.1.286). Catalysed by NAD-dependent protein deacetylase/lipoamidase: Glaag_2208.
* NAD+ => Nicotinamide. NAD+ + Protein N6-acetyl-L-lysine + H2O <=> Nicotinamide + Protein lysine + O-Acetyl-ADP-ribose + H+ (R10634, EC 2.3.1.286). Catalysed by NAD-dependent protein deacetylase/lipoamidase: Glaag_2208.
* NAD+ <=> NADP+. NADPH + NAD+ + H+ <=> NADP+ + NADH + H+ (R13176, EC 7.1.1.1). Catalysed by proton-translocating NAD(P)+ transhydrogenase subunit alpha: Glaag_3650, Glaag_3651; proton-translocating NAD(P)+ transhydrogenase subunit beta: Glaag_3649.
* Nicotinamide D-ribonucleotide => Nicotinate D-ribonucleotide. Nicotinamide D-ribonucleotide + H2O <=> Nicotinate D-ribonucleotide + Ammonia (R02322, EC 3.5.1.42). Catalysed by nicotinamide-nucleotide amidase: Glaag_1091.
* Nicotinamide D-ribonucleotide => Nicotinamide-beta-riboside. Nicotinamide D-ribonucleotide + H2O <=> Nicotinamide-beta-riboside + Orthophosphate (R02323, EC 3.1.3.5). Catalysed by 5'/3'-nucleotidase: Glaag_3838; 5'-nucleotidase / UDP-sugar diphosphatase: Glaag_3547.

The pathway described above: Nicotinate and nicotinamide metabolism - Glaciecola sp. 4H-3-7+YE-5
KEGG pathway gag00760
Class: Metabolism > Metabolism of cofactors and vitamins

[Modules complete in this genome]
* NAD biosynthesis, aspartate => quinolinate => NAD (M00115)
